Carbohydrate-active enzymes of one genome, by CAZy family (locus or protein name [GenBank protein]).
Glycoside Hydrolases (GH) in 14 proteins; GlycosylTransferases (GT) in 12 proteins; Carbohydrate-Binding Modules (CBM) in 5 proteins

GH3
  HXT28_01940 [XQU26289.1]
GH13
  HXT28_06110 [XQU26991.1]
  HXT28_06265 [XQU27016.1]
  HXT28_04965 [XQU26794.1]
GH25
  HXT28_01405 [XQU26199.1]
GH25+CBM13
  HXT28_00280 [XQU26021.1]
GH31
  HXT28_06275 [XQU27018.1]
GH77
  HXT28_04665 (MalQ) [XQU26746.1]
  HXT28_06240 (MalQ) [XQU27012.1]
GHnc
  HXT28_04120 [XQU26649.1]
  HXT28_01275 [XQU26175.1]
GT2
  HXT28_00290 [XQU26022.1]
  HXT28_00340 [XQU27053.1]
  HXT28_02885 [XQU26441.1]
GT4
  HXT28_00335 [XQU26031.1]
  HXT28_00765 [XQU27066.1]
GT28
  HXT28_00715 [XQU26088.1]
GT35
  HXT28_05910 [XQU26957.1]
GT51
  HXT28_04355 [XQU26689.1]
  HXT28_06335 [XQU27029.1]
GT119
  HXT28_00710 [XQU27065.1]
  HXT28_05855 [XQU26946.1]
GTnc
  HXT28_01835 (fragment) [XQU26275.1]
CBM48+GH13
  HXT28_01875 (GlgB) [XQU27085.1]
  HXT28_06245 (PulA) [XQU27013.1]
  HXT28_01980 (GlgX) [XQU26295.1]
CBM50
  HXT28_01760 [XQU26261.1]

Name of this entry: Gardnerella sp. DNF00536.